Chlorella Ohadii GEM (fayazsoleymani/c_ohadii_GEM): L-lysine biosynthesis I
Organism: Chlorella ohadii
6 reactions and 10 genes.
The model file names no subsystems; reactions are grouped by the subsystem or pathway that their identifiers have in BiGG, VMH, KEGG or MetaCyc, so a group may be only a fragment of its pathway.

1. diaminopimelate decarboxylase, EC 4.1.1.20
   meso-diaminopimelate [cytoplasm] + H+ [cytoplasm] -> pmet_DIAMINOPIMDECARB-RXN [0]
   Genes: KAI7844650.1 or KAI7844649.1
   KEGG R00451

2. 4-hydroxy-tetrahydrodipicolinate synthase;dihydrodipicolinate synthase, EC 4.3.3.7
   L-aspartate 4-semialdehyde [cytoplasm] + pyruvate [cytoplasm] + 1.38383e-05 prot_KAI7837050.1 [0] -> (2S,4S)-4-hydroxy-2,3,4,5-tetrahydrodipicolinate [cytoplasm] + H2O [cytoplasm] + H+ [cytoplasm]
   Genes: KAI7838142.1
   KEGG R10147

3. 4-hydroxy-tetrahydrodipicolinate reductase, EC 1.17.1.8
   (2S,4S)-4-hydroxy-2,3,4,5-tetrahydrodipicolinate [cytoplasm] + NADH-P-OR-NOP [cytoplasm] + H+ [cytoplasm] + 2.58086e-05 prot_KAI7846431.1 [0] -> NAD-P-OR-NOP [cytoplasm] + H2O [cytoplasm] + (S)-2,3,4,5-tetrahydrodipicolinate [cytoplasm]
   Genes: KAI7843316.1
   KEGG R04199

4. diaminopimelate epimerase, EC 5.1.1.7
   L,L-diaminopimelate [chloroplast] + 2.04872e-05 prot_KAI7837050.1 [0] -> meso-diaminopimelate [chloroplast]
   Genes: KAI7846034.1
   KEGG R02735

5. aspartokinase;aspartate kinase I;aspartate kinase II;aspartate kinase III_mitochondrion, EC 2.7.2.4
   ATP [mitochondrion] + L-aspartate [mitochondrion] -> pmet_ASPARTATEKIN-RXN [0]
   Genes: KAI7836463.1 and KAI7842465.1 and KAI7842466.1 and KAI7846055.1
   KEGG R00480

6. aspartate-semialdehyde dehydrogenase;aspartate semialdehyde dehydrogenase;aspartate-beta-semialdehyde dehydrogenase, EC 1.2.1.11
   H+ + NADPH + L-aspartyl-4-phosphate -> phosphate + NADP+ + L-aspartate 4-semialdehyde  (mitochondrion)
   Genes: KAI7841084.1
   KEGG R02291

Genes: KAI7844650.1, KAI7844649.1, KAI7838142.1, KAI7846034.1, KAI7843316.1, KAI7836463.1, KAI7842465.1, KAI7842466.1, KAI7846055.1, KAI7841084.1